# Lipid metabolism > glycerolipid biosynthesis > phosphatidylethanolamine > mitochondrial phosphatidylserine decarboxylation pathway > phosphatidylserine-transfer-dependent route > UPS2-Mdm35 phospholipid transfer complex > component Mdm35

Organism: Trifolium pratense
Source: MapMan bin assignment (PLAZA 5.0)

Genes assigned to this bin (1):
- TPR.G3578

Identifier: 5.2.4.3.1.1.2
Parent bin: Lipid metabolism > glycerolipid biosynthesis > phosphatidylethanolamine > mitochondrial phosphatidylserine decarboxylation pathway > phosphatidylserine-transfer-dependent route > UPS2-Mdm35 phospholipid transfer complex
